# RNA processing > RNA surveillance > exosome complex > associated co-factor activities > Nuclear Exosome Targeting (NEXT) activation complex > RNA helicase component MTR4/HEN2

Organism: Dioscorea dumetorum
Source: MapMan bin assignment (PLAZA 5.0)

Genes assigned to this bin (2):
- DDU544G0014
- DDU506G0055

Identifier: 16.4.1.2.3.1
Parent bin: RNA processing > RNA surveillance > exosome complex > associated co-factor activities > Nuclear Exosome Targeting (NEXT) activation complex
